A KEGG organism pathway
Organism: Hymenobacter sediminicola (Prokaryotes > Bacteria > Bacteroidota > Hymenobacter)
Genes are placed on KEGG's reference pathway by orthology. The organism may not use every step.
Only part of this genome's gene assignments is listed here.

Reactions
Daidzin => Daidzein. Daidzin + H2O <=> Daidzein + beta-D-Glucose (R13051, EC 3.2.1.21). Catalysed by beta-glucosidase: bglX (H4317_01140), bglX (H4317_01490).
Genistin => Genistein. Genistin + H2O <=> Genistein + beta-D-Glucose (R13052, EC 3.2.1.21). Catalysed by beta-glucosidase: bglX.
Isoquercitrin => Quercetin. Isoquercitrin + H2O <=> Quercetin + beta-D-Glucose (R13065, EC 3.2.1.21). Catalysed by beta-glucosidase: bglX.
Naringenin 7-O-beta-D-glucoside => Naringenin. Naringenin 7-O-beta-D-glucoside + H2O <=> Naringenin + beta-D-Glucose (R13081, EC 3.2.1.21). Catalysed by beta-glucosidase: bglX.

The pathway described above: Degradation of flavonoids - Hymenobacter sediminicola
KEGG pathway hsk00946
Class: Metabolism > Biosynthesis of other secondary metabolites
